Glycerolipid metabolism - Streptomyces carpaticus SCPM-O-B-9993
KEGG pathway scaf00561
Organism: Streptomyces carpaticus SCPM-O-B-9993 (Prokaryotes > Bacteria > Actinomycetota > Kitasatosporales)
The steps and any description are KEGG's general ones. This genome's genes are matched to them by orthology.
Only part of this genome's gene assignments is listed here.
Class: Metabolism > Lipid metabolism

## Reactions
* Glycerol => sn-Glycerol 3-phosphate. ATP + Glycerol <=> ADP + sn-Glycerol 3-phosphate (R00847, EC 2.7.1.30). Catalysed by glycerol kinase: glpK (N0X72_03665).
* Glycerone => Glycerone phosphate. Phosphoenolpyruvate + Glycerone <=> Pyruvate + Glycerone phosphate (R01012, EC 2.7.1.121). Catalysed by phosphoenolpyruvate---glycerone phosphotransferase subunit DhaK: dhaK (N0X72_04620).
